Tyrosine metabolism in Bizionia paragorgiae DSM 23842
Subsystem of EMBL GEMs Bizionia paragorgiae DSM 23842, a genome-scale metabolic model of Bizionia paragorgiae DSM 23842. It holds 6 reactions and 3 genes.
The model file names no subsystems; reactions are grouped by the subsystem or pathway that their identifiers have in BiGG, VMH, KEGG or MetaCyc, so a group may be only a fragment of its pathway.

reaction | equation | compartment | EC | gene rule | PMID
4 Hydroxyphenylpyruvateoxygen oxidoreductase | 3-(4-Hydroxyphenyl)pyruvate + O2 → CO2 + Homogentisate | cytosol | 1.13.11.27 | WP_092133476.1 | -
Homogentisateoxygen 1 2 oxidoreductase  decyclizing | O2 + Homogentisate → H+ + 4 Maleylacetoacetate | cytosol | 1.13.11.5 | - | -
Maleylacetoacetate isomerase | 4 Maleylacetoacetate → 4 Fumarylacetoacetate | cytosol | 5.2.1.2 | - | -
Fumarylacetoacetase | H2O + 4 Fumarylacetoacetate → Acetoacetate + Fumarate + H+ | cytosol | 3.7.1.2 | WP_092133303.1 | -
2-hydroxyhepta-2,4-diene-1,7-dioate isomerase | 2-Hydroxyhepta-2-4-dienedioate ⇌ 2-Oxohept-3-ene-1,7-dioate | cytosol | - | WP_092131056.1 | -
2-oxo-hept-3-ene-1,7-dioate hydratase | H2O + 2-Oxohept-3-ene-1,7-dioate → 2,4-Dihydroxyhept-2-enedioate | cytosol | 4.2.1.- | - | -

Genes: WP_092133476.1, WP_092133303.1, WP_092131056.1